Organism: Streptomyces solincola. Proteins placed by automatic annotation (unreviewed entries).

Member: assimilatory sulfite reductase (ferredoxin) (EC 1.8.7.1). Genes: C6N75_11145 (A0A2S9PXQ9)
  hydrogen sulfide + 6 oxidized [2Fe-2S]-[ferredoxin] + 3 H2O = sulfite + 6 reduced [2Fe-2S]-[ferredoxin] + 7 H(+) [RHEA:23132]

Pathway: nitrate reduction (assimilation) (nitrogen metabolism) in Streptomyces solincola.
